A KEGG organism pathway
Organism: Bacillus rossius redtenbacheri (Eukaryotes > Animals > Insects > other Insecta)
Projected from a reference pathway through KEGG orthologs, so not all of it need apply to this organism.

## Reactions
* cis-4-Hydroxy-D-proline => 1-Pyrroline-4-hydroxy-2-carboxylate. cis-4-Hydroxy-D-proline + Oxygen <=> 1-Pyrroline-4-hydroxy-2-carboxylate + Hydrogen peroxide (R04221, EC 1.4.3.3). Catalysed by D-amino-acid oxidase: Daao2 (134535755).
* D-Ornithine => 5-Amino-2-oxopentanoic acid. D-Ornithine + H2O + Oxygen <=> 5-Amino-2-oxopentanoic acid + Ammonia + Hydrogen peroxide (R02457, EC 1.4.3.3). Catalysed by D-amino-acid oxidase: Daao2.
* D-Arginine => 5-Guanidino-2-oxopentanoate. D-Arginine + H2O + Oxygen <=> 5-Guanidino-2-oxopentanoate + Ammonia + Hydrogen peroxide (R02923, EC 1.4.3.3). Catalysed by D-amino-acid oxidase: Daao2.
* D-Aspartate => Oxaloacetate. D-Aspartate + H2O + Oxygen <=> Oxaloacetate + Ammonia + Hydrogen peroxide (R00359, EC 1.4.3.1). Catalysed by D-aspartate oxidase: Daao1 (134544302).
* D-Glutamine => D-Glutamate. D-Glutamine + H2O <=> D-Glutamate + Ammonia (R01579, EC 3.5.1.2). Catalysed by glutaminase: GLS (134529455).
* D-Serine <=> Pyruvate. D-Serine <=> Pyruvate + Ammonia (R00221, EC 4.3.1.18). Catalysed by D-serine ammonia-lyase: 134531796.
* D-Proline => 1-Pyrroline-2-carboxylate. D-Proline + Oxygen <=> 1-Pyrroline-2-carboxylate + Hydrogen peroxide (R02894, EC 1.4.3.3). Catalysed by D-amino-acid oxidase: Daao2.

This pathway is D-Amino acid metabolism - Bacillus rossius redtenbacheri.
KEGG pathway bror00470
Class: Metabolism > Metabolism of other amino acids
